Pathway: Teichoic acid biosynthesis - Litorivicinus lipolyticus
KEGG pathway llp00552
Organism: Litorivicinus lipolyticus (Prokaryotes > Bacteria > other Gammaproteobacteria > Litorivicinus)
Projected from a reference pathway through KEGG orthologs, so not all of it need apply to this organism.
Class: Metabolism > Glycan biosynthesis and metabolism

## Reactions
  di-trans,poly-cis-Undecaprenyl diphosphate => di-trans,poly-cis-Undecaprenyl phosphate. di-trans,poly-cis-Undecaprenyl diphosphate + H2O <=> di-trans,poly-cis-Undecaprenyl phosphate + Orthophosphate (R05627, EC 3.6.1.27). Catalysed by undecaprenyl-diphosphatase: GH975_07085.
  UDP-N-acetyl-alpha-D-glucosamine => UDP-2-acetamido-4-dehydro-2,6-dideoxyglucose. UDP-N-acetyl-alpha-D-glucosamine <=> UDP-2-acetamido-4-dehydro-2,6-dideoxyglucose + H2O (R10266, EC 4.2.1.135). Catalysed by UDP-N-acetylglucosamine 4,6-dehydratase: GH975_08720, GH975_00255.
